Organism: Circaetus pectoralis. Proteins placed by automatic annotation (unreviewed entries).

Sub-pathway: N-acetyl-alpha-D-glucosamine 1-phosphate from alpha-D-glucosamine 6-phosphate (route I)
Step 1 of 2: glucosamine-phosphate N-acetyltransferase (EC 2.3.1.4). Genes: Gnpnat1 (CIRPEC_R09430, A0A7L3ZHT7)
  D-glucosamine 6-phosphate + acetyl-CoA = N-acetyl-D-glucosamine 6-phosphate + CoA + H(+) [RHEA:10292]
Step 2 of 2: phosphoacetylglucosamine mutase (EC 5.4.2.3). Genes: Pgm3 (CIRPEC_R00928, A0A7L3ZU72)
  N-acetyl-alpha-D-glucosamine 1-phosphate = N-acetyl-D-glucosamine 6-phosphate [RHEA:23804]

Sub-pathway: alpha-D-glucosamine 6-phosphate from D-fructose 6-phosphate
Step 1 of 1: glutamine--fructose-6-phosphate transaminase (isomerizing) (EC 2.6.1.16). Genes: Gfpt2 (CIRPEC_R00049, A0A7L3ZI42), Gfpt1 (CIRPEC_R00363, A0A7L4A6R3)
  D-fructose 6-phosphate + L-glutamine = D-glucosamine 6-phosphate + L-glutamate [RHEA:13237]

Pathway: UDP-N-acetyl-alpha-D-glucosamine biosynthesis (nucleotide-sugar biosynthesis) in Circaetus pectoralis.
